N-acetylmuramate degradation in Roseibium album

Class: Amino-sugar metabolism. Proteins placed by automatic annotation (unreviewed entries).

Member: N-acetylmuramic acid 6-phosphate etherase (EC 4.2.1.126). Genes: murQ_1 (LA5096_04560, A0A0M6ZKG2)
  N-acetyl-D-muramate 6-phosphate + H2O = N-acetyl-D-glucosamine 6-phosphate + (R)-lactate [RHEA:26410]
